Organism: Oropetium thomaeum
Source: OthomaeumCyc enzyme list, placed on PMN pathways by enzyme name (computationally predicted pathway/genome database)

Reaction steps:
1. D-serine => 2-aminoprop-2-enoate + H2O
   enzyme: D-serine ammonia-lyase (pyruvate-forming), encoded by Oropetium_20150105_12327
2. 2-aminoprop-2-enoate => 2-iminopropanoate (spontaneous)
3. 2-iminopropanoate + H2O => pyruvate + ammonium (EC 3.5.99.10; spontaneous)
   enzyme: 2-iminopropanoate deaminase, encoded by Oropetium_20150105_13462

Genes (2): Oropetium_20150105_12327, Oropetium_20150105_13462

This is the pathway D-serine degradation

Identifier: PWY0-1535
Pathway class: D-Amino Acid Degradation
Part of: D-serine metabolism
Linked pathways: D-serine -> serine racemization
Evidence in the reference record: experimental
